Aromatic amino acid biosynthesis in Hankyongella ginsenosidimutans W1-2-3

Genome GCF_005144965.1 (Alphaproteobacteria); 8 of 23 orthologous groups present.

- AroG2, 3-deoxy-D-arabino-heptulosonate 7-phosphate (DAHP) synthase (COG3200; EC 2.5.1.54): E6W36_RS09330 (WP_222872415.1, 455 aa)
  D-erythrose 4-phosphate + phosphoenolpyruvate + H2O = 7-phospho-2-dehydro-3-deoxy-D-arabino-heptonate + phosphate
- AroQ, 3-dehydroquinate dehydratase (COG0757; EC 4.2.1.10): E6W36_RS11735 (WP_222872693.1, 146 aa)
  3-dehydroquinate = 3-dehydroshikimate + H2O
- AroE, Shikimate 5-dehydrogenase (COG0169; EC 1.1.1.25): E6W36_RS07300 (WP_281277522.1, 266 aa)
  shikimate + NADP(+) = 3-dehydroshikimate + NADPH + H(+)
- PheA, Chorismate mutase (COG1605; EC 5.4.99.5): E6W36_RS15315 (WP_222874515.1, 92 aa)
  chorismate = prephenate
- TrpE, Anthranilate/para-aminobenzoate synthases component I (COG0147): E6W36_RS14340 (WP_222873021.1, 490 aa)
- PabA, Anthranilate/para-aminobenzoate synthase component II (glutamine amidotransferase) (COG0512): E6W36_RS14325 (WP_222873018.1, 198 aa)
- TrpD, Anthranilate phosphoribosyltransferase glycosyltransferase domain (COG0547; EC 2.4.2.18): E6W36_RS14320 (WP_246048353.1, 273 aa), E6W36_RS19505 (WP_246048354.1, 85 aa)
  N-(5-phospho-beta-D-ribosyl)anthranilate + diphosphate = 5-phospho-alpha-D-ribose 1-diphosphate + anthranilate
- TrpF, Phosphoribosylanthranilate isomerase (COG0135; EC 5.3.1.24): E6W36_RS05925 (WP_222874043.1, 216 aa)
  N-(5-phospho-beta-D-ribosyl)anthranilate = 1-(2-carboxyphenylamino)-1-deoxy-D-ribulose 5-phosphate
Not found in this genome: AroGA (COG2876), AroG1 (COG0722), AroB (COG0337), AroD (COG0710), AroK (COG0703), AroK2 (COG1685), AroA (COG0128), AroC (COG0082), AroH (COG4401), PheA2 (COG0077), TyrA (COG0287), TrpC (COG0134), TrpA (COG0159), TrpB (COG0133), TrpB2 (COG1350)
